Organism: Candidatus Formimonas warabiya DCMF, genome GCF_002777255.1 (Clostridia); 12 of 12 orthologous groups of one pathway present.

- ArgA, N-acetylglutamate synthase (COG1246; EC 2.3.1.1): DCMF_RS01465 (WP_214659018.1, 162 aa), DCMF_RS08555 (WP_236860223.1, 168 aa), DCMF_RS10240 (WP_148134342.1, 150 aa), DCMF_RS10275 (WP_148134346.1, 150 aa), DCMF_RS19500 (WP_148135968.1, 147 aa), DCMF_RS23350 (WP_148136650.1, 150 aa), DCMF_RS27245 (WP_148137355.1, 157 aa)
- ArgJ, Glutamate N-acetyltransferase (ornithine transacetylase) (COG1364; EC 2.3.1.1;EC 2.3.1.35): DCMF_RS22970 (WP_236860097.1, 413 aa)
- ArgB, N-acetylglutamate kinase (COG0548; EC 2.7.2.8): DCMF_RS22975 (WP_148136585.1, 296 aa)
- ArgC, N-acetyl-gamma-glutamylphosphate reductase (COG0002; EC 1.2.1.38): DCMF_RS08440 (WP_148134019.1, 227 aa), DCMF_RS22965 (WP_148136584.1, 346 aa)
- ArgD, Acetylornithine aminotransferase (COG0160; EC 2.6.1.11): DCMF_RS09270 (WP_148134170.1, 474 aa), DCMF_RS12135 (WP_148134674.1, 452 aa), DCMF_RS23070 (WP_148136602.1, 448 aa), DCMF_RS28960 (WP_214658981.1, 448 aa)
- ArgD, Acetylornithine aminotransferase (COG4992; EC 2.6.1.11;EC 2.6.1.17): DCMF_RS16930 (WP_148137958.1, 466 aa), DCMF_RS17355 (WP_148135581.1, 401 aa), DCMF_RS20255 (WP_148136105.1, 397 aa), DCMF_RS22980 (WP_148136586.1, 395 aa)
- ArgE, Acetylornithine deacetylase (COG0624; EC 3.5.1.16): DCMF_RS07485 (WP_148133854.1, 466 aa), DCMF_RS08715 (WP_148137808.1, 412 aa), DCMF_RS11690 (WP_214659282.1, 467 aa), DCMF_RS14635 (WP_236860284.1, 398 aa), DCMF_RS14690 (WP_214659359.1, 401 aa), DCMF_RS17365 (WP_148135583.1, 428 aa), DCMF_RS19000 (WP_148135876.1, 475 aa), DCMF_RS20220 (WP_148136099.1, 396 aa), DCMF_RS22715 (WP_148136539.1, 423 aa), DCMF_RS24850 (WP_214658882.1, 374 aa), DCMF_RS25370 (WP_214658902.1, 416 aa), DCMF_RS25520 (WP_148137044.1, 420 aa)
- CarA, Carbamoylphosphate synthase small subunit (COG0505; EC 6.3.5.5): DCMF_RS08880 (WP_148134097.1, 359 aa)
- CarB, Carbamoylphosphate synthase large subunit (COG0458; EC 6.3.5.5): DCMF_RS08875 (WP_148134096.1, 1071 aa), DCMF_RS13735 (WP_148134943.1, 299 aa), DCMF_RS20670 (WP_148136178.1, 338 aa), DCMF_RS22985 (WP_148136587.1, 1068 aa), DCMF_RS28120 (WP_148137519.1, 386 aa), DCMF_RS28315 (WP_148137554.1, 397 aa)
- ArgF, Ornithine carbamoyltransferase (COG0078; EC 2.1.3.3): DCMF_RS08710 (WP_148134067.1, 334 aa), DCMF_RS14685 (WP_148135106.1, 332 aa), DCMF_RS17260 (WP_148135563.1, 328 aa)
- ArgG, Argininosuccinate synthase (COG0137; EC 6.3.4.5): DCMF_RS22990 (WP_148136588.1, 402 aa)
- ArgH, Argininosuccinate lyase (COG0165; EC 4.3.2.1): DCMF_RS23175 (WP_148136620.1, 461 aa)

Pathway or system: Arginine biosynthesis.
